One subsystem of EMBL GEMs Bartonella rochalimae ATCC BAA 1498, a genome-scale metabolic model of Bartonella rochalimae ATCC BAA 1498: 4 reactions and 3 genes.
The model file names no subsystems; reactions are grouped by the subsystem or pathway that their identifiers have in BiGG, VMH, KEGG or MetaCyc, so a group may be only a fragment of its pathway.

reaction | equation | compartment | EC | gene rule | PMID
Glycerol-3-phosphate dehydrogenase (FAD) | Flavin adenine dinucleotide oxidized + Glycerol 3-phosphate → Dihydroxyacetone phosphate + Flavin adenine dinucleotide reduced | cytosol | 1.1.99.5 | WP_035006678.1 | -
Inositol 2-dehydrogenase | Myo-Inositol + Nicotinamide adenine dinucleotide → H+ + Nicotinamide adenine dinucleotide - reduced + 2-Inosose | cytosol | 1.1.1.18 | WP_035006891.1 | -
Pyruvate synthase | Coenzyme A + Pyruvate + Ferredoxin (oxidized form 4:2) → Acetyl-CoA + CO2 + H+ + Ferredoxin (reduced form 4:2) | cytosol | - | - | -
Pyruvate,phosphate dikinase. | ATP + Phosphate + Pyruvate → AMP + H+ + Phosphoenolpyruvate + Diphosphate | cytosol | 2.7.9.1 | WP_035007002.1 | -

Subsystem: Central Metabolism